One subsystem of Roseitalea-porphyridii (paromita98/RECONSTRUCTION-OF-GENOME-SCALE-METABOLIC-MODEL), a genome-scale metabolic model of Roseitalea porphyridii: 4 reactions and 1 gene.

- L-Threonine → Acetaldehyde + Glycine in the cytosol. L-threonine acetaldehyde-lyase (glycine-forming) (EC 4.1.2.48, 4.1.2.5), encoded by NZ_CP036532_1_3021392_3022441. KEGG R00751; MetaNetX MNXR104833.
- L-Allothreonine ⇌ Acetaldehyde + Glycine in the cytosol. L-Allothreonine acetaldehyde-lyase (EC 4.1.2.48, 4.1.2.5), encoded by NZ_CP036532_1_3021392_3022441. KEGG R06171; MetaNetX MNXR104834.
- NAD + CoA + Acetaldehyde ⇌ H+ + NADH + Acetyl-CoA in the cytosol. acetaldehyde:NAD+ oxidoreductase (CoA-acetylating) (EC 1.2.1.10), no gene assigned. KEGG R00228; MetaNetX MNXR95210.
- NAD + CoA + Butanal ⇌ H+ + NADH + Butyryl-CoA in the cytosol. butanal:NAD+ oxidoreductase (CoA-acylating) (EC 1.2.1.10), no gene assigned. KEGG R01172; MetaNetX MNXR96320.

Subsystem: L-threonine degradation IV